# Glyoxylate and dicarboxylate metabolism - Gemella sanguinis
KEGG pathway gsa00630
Organism: Gemella sanguinis (Prokaryotes > Bacteria > Bacilli > Gemella)
Projected from a reference pathway through KEGG orthologs, so not all of it need apply to this organism.
Only part of this genome's gene assignments is listed here.
Class: Metabolism > Carbohydrate metabolism

[Reactions]
  Acetyl-CoA => Acetoacetyl-CoA. 2 Acetyl-CoA <=> CoA + Acetoacetyl-CoA (R00238, EC 2.3.1.9). Catalysed by acetyl-CoA C-acetyltransferase: FOC50_04830.
  Glycine => Ammonia. Glycine + Tetrahydrofolate + NAD+ <=> 5,10-Methylenetetrahydrofolate + Ammonia + CO2 + NADH + H+ (R01221, EC 1.4.1.27). Catalysed by dihydrolipoyl dehydrogenase: lpdA (FOC50_05850).
  Glycolaldehyde <=> Glycolate. Glycolaldehyde + NAD+ + H2O <=> Glycolate + NADH + H+ (R01333, EC 1.2.1.21). Catalysed by lactaldehyde dehydrogenase / glycolaldehyde dehydrogenase: aldA (FOC50_02770).
  L-Glutamate => L-Glutamine. ATP + L-Glutamate + Ammonia <=> ADP + Orthophosphate + L-Glutamine (R00253, EC 6.3.1.2). Catalysed by glutamine synthetase: glnA (FOC50_07195).
